# Methane metabolism - Pseudolabrys taiwanensis
KEGG pathway ptaw00680
Organism: Pseudolabrys taiwanensis (Prokaryotes > Bacteria > Alphaproteobacteria > Pseudolabrys)
The steps and any description are KEGG's general ones. This genome's genes are matched to them by orthology.
Class: Metabolism > Energy metabolism

## Serine biosynthesis, glycerate-3P => serine (module M00020, complete in this genome)
Step 1: 3-Phospho-D-glycerate => 3-Phosphonooxypyruvate. 3-Phospho-D-glycerate + NAD+ <=> 3-Phosphonooxypyruvate + NADH + H+ (R01513, EC 1.1.1.95). Catalysed by D-3-phosphoglycerate dehydrogenase / 2-oxoglutarate reductase: DW352_12830, DW352_12960.
Step 2: 3-Phosphonooxypyruvate => O-Phospho-L-serine. O-Phospho-L-serine + 2-Oxoglutarate <=> 3-Phosphonooxypyruvate + L-Glutamate (R04173, EC 2.6.1.52). Catalysed by phosphoserine aminotransferase: DW352_12835.
Step 3: O-Phospho-L-serine => L-Serine. O-Phospho-L-serine + H2O <=> L-Serine + Orthophosphate (R00582, EC 3.1.3.3). Catalysed by phosphoserine phosphatase: serB (DW352_25660).

## Formaldehyde assimilation, serine pathway (module M00346, partly present)
Step 1: Glycine => L-Serine. 5,10-Methylenetetrahydrofolate + Glycine + H2O <=> Tetrahydrofolate + L-Serine (R00945, EC 2.1.2.1). Catalysed by glycine hydroxymethyltransferase: DW352_06765.
Step 2: L-Serine => Hydroxypyruvate. L-Serine + Glyoxylate <=> Hydroxypyruvate + Glycine (R00588, EC 2.6.1.45). Catalysed by alanine-glyoxylate transaminase / serine-glyoxylate transaminase / serine-pyruvate transaminase: DW352_20905.
Step 3: Hydroxypyruvate => D-Glycerate. Reaction R01388. No gene is listed for this step.
Step 4: D-Glycerate => 2-Phospho-D-glycerate. D-Glycerate + ATP <=> 2-Phospho-D-glycerate + ADP (R08572, EC 2.7.1.165). Catalysed by glycerate 2-kinase: DW352_23230.
Step 5: 2-Phospho-D-glycerate <=> Phosphoenolpyruvate. 2-Phospho-D-glycerate <=> Phosphoenolpyruvate + H2O (R00658, EC 4.2.1.11). Catalysed by enolase 1/2/3: DW352_04660.
Step 6: Phosphoenolpyruvate => Oxaloacetate. Reaction R00345. No gene is listed for this step.
Step 7: Oxaloacetate => (S)-Malate. (S)-Malate + NAD+ <=> Oxaloacetate + NADH + H+ (R00342, EC 1.1.1.37). Catalysed by malate dehydrogenase: mdh (DW352_20025).
Step 8: (S)-Malate => L-Malyl-CoA. Reaction R01256. No gene is listed for this step.
Step 9: L-Malyl-CoA => Glyoxylate. L-Malyl-CoA <=> Acetyl-CoA + Glyoxylate (R00473, EC 4.1.3.24). Catalysed by malyl-CoA/(S)-citramalyl-CoA lyase: DW352_05470.
Step 10: Glyoxylate => Glycine. Reaction R00588 (DW352_20905), as in step 2 of module M00346.

## Further reactions
Acetate <=> Acetyl-CoA. ATP + Acetate + CoA <=> AMP + Diphosphate + Acetyl-CoA (R00235, EC 6.2.1.1). Catalysed by acetyl-CoA synthetase: DW352_15500, acs (DW352_19365).
(2R)-3-Sulfolactate => 3-Sulfopyruvate. (2R)-3-Sulfolactate + NAD+ <=> 3-Sulfopyruvate + NADH + H+ (R07136, EC 1.1.1.337, 1.1.1.37). Catalysed by malate dehydrogenase: mdh; L-2-hydroxycarboxylate dehydrogenase (NAD+): DW352_16320.
3-Sulfopyruvate => Sulfoacetaldehyde. 3-Sulfopyruvate <=> Sulfoacetaldehyde + CO2 (R05774, EC 4.1.1.79). Catalysed by sulfopyruvate decarboxylase subunit alpha: DW352_25630.
Glycerone phosphate <=> D-Fructose 1,6-bisphosphate. D-Fructose 1,6-bisphosphate <=> Glycerone phosphate + D-Glyceraldehyde 3-phosphate (R01068, EC 4.1.2.13). Catalysed by fructose-bisphosphate aldolase, class I: DW352_11285.
D-Fructose 1,6-bisphosphate => D-Fructose 6-phosphate. D-Fructose 1,6-bisphosphate + H2O <=> D-Fructose 6-phosphate + Orthophosphate (R00762, EC 3.1.3.11). Catalysed by fructose-1,6-bisphosphatase II / sedoheptulose-1,7-bisphosphatase: glpX (DW352_03715).
D-Fructose 6-phosphate => D-Fructose 1,6-bisphosphate. ATP + D-Fructose 6-phosphate <=> ADP + D-Fructose 1,6-bisphosphate (R00756, EC 2.7.1.11). Catalysed by 6-phosphofructokinase 2: DW352_22270.
L-Serine => 5,10-Methylenetetrahydromethanopterin. L-Serine + 5,6,7,8-Tetrahydromethanopterin <=> 5,10-Methylenetetrahydromethanopterin + Glycine + H2O (R09099, EC 2.1.2.1). Catalysed by glycine hydroxymethyltransferase: DW352_06765.
2-Phospho-D-glycerate <=> 3-Phospho-D-glycerate (R01518, EC 5.4.2.11). Catalysed by 2,3-bisphosphoglycerate-dependent phosphoglycerate mutase: DW352_17860.
Formate => CO2. Formate + NAD+ <=> H+ + CO2 + NADH (R00519, EC 1.17.1.9). Catalysed by formate dehydrogenase major subunit: fdnG (DW352_11530), DW352_11575, DW352_22630; formate dehydrogenase iron-sulfur subunit: fdxH (DW352_11525), DW352_11580; formate dehydrogenase subunit delta: DW352_11565; formate dehydrogenase subunit gamma: DW352_11520, DW352_11585; formate dehydrogenase beta subunit: DW352_22625.
Pyruvate => Phosphoenolpyruvate. ATP + Pyruvate + H2O <=> AMP + Phosphoenolpyruvate + Orthophosphate (R00199, EC 2.7.9.2). Catalysed by pyruvate, water dikinase: DW352_09810.
S-(Hydroxymethyl)glutathione => S-Formylglutathione. S-(Hydroxymethyl)glutathione + NAD+ <=> S-Formylglutathione + NADH + H+ (R06983, EC 1.1.1.284). Catalysed by S-(hydroxymethyl)glutathione dehydrogenase / alcohol dehydrogenase: DW352_20235.

## Modules complete in this genome
Serine biosynthesis, glycerate-3P => serine (M00020)
